Glycine biosynthesis in Phytomonospora endophytica

Class: Amino-acid biosynthesis. Proteins placed by automatic annotation (unreviewed entries).

Sub-pathway: glycine from L-serine
Step 1 of 1: glycine hydroxymethyltransferase (EC 2.1.2.1). Genes: glyA (HNR73_004194, A0A841FJG1)
  (6R)-5,10-methylene-5,6,7,8-tetrahydrofolate + glycine + H2O = (6S)-5,6,7,8-tetrahydrofolate + L-serine [RHEA:15481]
